Organism: Corynebacterium occultum. Proteins placed by automatic annotation (unreviewed entries).

Sub-pathway: dUMP from dCTP
Step 1 of 1: dCTP deaminase (dUMP-forming) (EC 3.5.4.30). Genes: dcd (COCCU_12820, A0A6B8W4I4)
  dCTP + 2 H2O = dUMP + NH4(+) + diphosphate [RHEA:19205]

Sub-pathway: dUMP from dCTP (dUTP route)
Step 2 of 2: dUTP diphosphatase (EC 3.6.1.23). Genes: dut (COCCU_08255, A0A6B8W8G2)
  dUTP + H2O = dUMP + diphosphate + H(+) [RHEA:10248]

Pathway: dUMP biosynthesis (pyrimidine metabolism) in Corynebacterium occultum.
